Cellular respiration > oxidative phosphorylation > NADH dehydrogenase complex > non-core modules > beta subcomplex
Hordeum vulgare, MapMan bin assignment (PLAZA 5.0)

Identifier: 2.4.1.4.2
Parent bin: Cellular respiration > oxidative phosphorylation > NADH dehydrogenase complex > non-core modules
Child terms with annotated genes: Cellular respiration > oxidative phosphorylation > NADH dehydrogenase complex > non-core modules > beta subcomplex > component NDUFB1 (1); Cellular respiration > oxidative phosphorylation > NADH dehydrogenase complex > non-core modules > beta subcomplex > component NDUFB2 (1); Cellular respiration > oxidative phosphorylation > NADH dehydrogenase complex > non-core modules > beta subcomplex > component NDUFB3 (2); Cellular respiration > oxidative phosphorylation > NADH dehydrogenase complex > non-core modules > beta subcomplex > component NDUFB4 (1); Cellular respiration > oxidative phosphorylation > NADH dehydrogenase complex > non-core modules > beta subcomplex > component NDUFB7 (1); Cellular respiration > oxidative phosphorylation > NADH dehydrogenase complex > non-core modules > beta subcomplex > component NDUFB8 (1); Cellular respiration > oxidative phosphorylation > NADH dehydrogenase complex > non-core modules > beta subcomplex > component NDUFB9 (1); Cellular respiration > oxidative phosphorylation > NADH dehydrogenase complex > non-core modules > beta subcomplex > component NDUFB10 (1); Cellular respiration > oxidative phosphorylation > NADH dehydrogenase complex > non-core modules > beta subcomplex > component NDUFB11 (1)

Cellular respiration > oxidative phosphorylation > NADH dehydrogenase complex > non-core modules > beta subcomplex > component NDUFB1 (1):
- Horvu_MOREX_2H01G184800

Cellular respiration > oxidative phosphorylation > NADH dehydrogenase complex > non-core modules > beta subcomplex > component NDUFB2 (1):
Horvu_MOREX_7H01G723000

Cellular respiration > oxidative phosphorylation > NADH dehydrogenase complex > non-core modules > beta subcomplex > component NDUFB3 (2):
Horvu_MOREX_6H01G103800, Horvu_MOREX_6H01G275600

Cellular respiration > oxidative phosphorylation > NADH dehydrogenase complex > non-core modules > beta subcomplex > component NDUFB4 (1):
- Horvu_MOREX_3H01G431300

Cellular respiration > oxidative phosphorylation > NADH dehydrogenase complex > non-core modules > beta subcomplex > component NDUFB7 (1):
Horvu_MOREX_4H01G487700

Cellular respiration > oxidative phosphorylation > NADH dehydrogenase complex > non-core modules > beta subcomplex > component NDUFB8 (1):
Horvu_MOREX_1H01G340800

Cellular respiration > oxidative phosphorylation > NADH dehydrogenase complex > non-core modules > beta subcomplex > component NDUFB9 (1):
- Horvu_MOREX_7H01G537300

Cellular respiration > oxidative phosphorylation > NADH dehydrogenase complex > non-core modules > beta subcomplex > component NDUFB10 (1):
- Horvu_MOREX_1H01G320200

Cellular respiration > oxidative phosphorylation > NADH dehydrogenase complex > non-core modules > beta subcomplex > component NDUFB11 (1):
- Horvu_MOREX_5H01G424500
